# Amino sugar and nucleotide sugar metabolism - Chiloscyllium plagiosum (whitespotted bambooshark)
KEGG pathway cpla00520
Organism: Chiloscyllium plagiosum (whitespotted bambooshark) (Eukaryotes > Animals > other Vertebrates > Cartilaginous fishes)
Projected from a reference pathway through KEGG orthologs, so not all of it need apply to this organism.
Class: Metabolism > Carbohydrate metabolism

UDP-GlcNAc biosynthesis, eukaryotes, Fru-6P => UDP-GlcNAc (module M00892, complete in this genome)
1) D-Fructose 6-phosphate => D-Glucosamine 6-phosphate. L-Glutamine + D-Fructose 6-phosphate <=> L-Glutamate + D-Glucosamine 6-phosphate (R00768, EC 2.6.1.16). Catalysed by glutamine---fructose-6-phosphate transaminase (isomerizing): 122556643, 122541799, gfpt1 (122543054).
2) D-Glucosamine 6-phosphate => N-Acetyl-D-glucosamine 6-phosphate. Acetyl-CoA + D-Glucosamine 6-phosphate <=> CoA + N-Acetyl-D-glucosamine 6-phosphate (R02058, EC 2.3.1.4). Catalysed by glucosamine-phosphate N-acetyltransferase: gnpnat1 (122553608).
3) N-Acetyl-D-glucosamine 6-phosphate <=> N-Acetyl-alpha-D-glucosamine 1-phosphate (R08193, EC 5.4.2.3). Catalysed by phosphoacetylglucosamine mutase: pgm3 (122552937).
4) N-Acetyl-alpha-D-glucosamine 1-phosphate => UDP-N-acetyl-alpha-D-glucosamine. UTP + N-Acetyl-alpha-D-glucosamine 1-phosphate <=> Diphosphate + UDP-N-acetyl-alpha-D-glucosamine (R00416, EC 2.7.7.23). Catalysed by UDP-N-acetylglucosamine/UDP-N-acetylgalactosamine diphosphorylase: uap1 (122554581), uap1l1 (122564703).

UDP-Glc biosynthesis, Glc => UDP-Glc (module M00549, complete in this genome)
1) alpha-D-Glucose => alpha-D-Glucose 6-phosphate. ATP + alpha-D-Glucose <=> ADP + alpha-D-Glucose 6-phosphate (R01786, EC 2.7.1.1, 2.7.1.2). Catalysed by hexokinase: hk1 (122544107), 122544108, 122556769, 122542992; glucokinase: gck (122543099).
2) alpha-D-Glucose 6-phosphate <=> D-Glucose 1-phosphate. D-Glucose 1-phosphate <=> alpha-D-Glucose 6-phosphate (R00959, EC 5.4.2.2). Catalysed by phosphoglucomutase: pgm1 (122554434); phosphoglucomutase / phosphopentomutase: pgm2 (122551383).
3) D-Glucose 1-phosphate <=> UDP-glucose. UTP + D-Glucose 1-phosphate <=> Diphosphate + UDP-glucose (R00289, EC 2.7.7.9). Catalysed by UTP--glucose-1-phosphate uridylyltransferase: ugp2b (122553138).

GDP-Man biosynthesis, Man => GDP-Man (module M01015, complete in this genome)
1) D-Mannose => D-Mannose 6-phosphate. ATP + D-Mannose <=> ADP + D-Mannose 6-phosphate (R01326, EC 2.7.1.1). Catalysed by hexokinase: hk1, 122544108, 122556769, 122542992.
2) D-Mannose 6-phosphate <=> D-Mannose 1-phosphate (R01818, EC 5.4.2.8). Catalysed by phosphomannomutase: pmm2 (122560683), 122542026.
3) D-Mannose 1-phosphate <=> GDP-mannose. GTP + D-Mannose 1-phosphate <=> Diphosphate + GDP-mannose (R00885, EC 2.7.7.13). Catalysed by mannose-1-phosphate guanylyltransferase: gmppaa (122551860), gmppb (122559130).

UDP-Gal biosynthesis, Gal => UDP-Gal (module M00554, complete in this genome)
1) alpha-D-Galactose => alpha-D-Galactose 1-phosphate. ATP + alpha-D-Galactose <=> ADP + alpha-D-Galactose 1-phosphate (R01092, EC 2.7.1.6). Catalysed by galactokinase: galk1 (122561955).
2) alpha-D-Galactose 1-phosphate <=> UDP-alpha-D-galactose. UDP-glucose + alpha-D-Galactose 1-phosphate <=> D-Glucose 1-phosphate + UDP-alpha-D-galactose (R00955, EC 2.7.7.12). Catalysed by UDPglucose--hexose-1-phosphate uridylyltransferase: galt (122543790).

GDP-L-Fuc biosynthesis, L-Fuc => GDP-L-Fuc (module M01001, complete in this genome)
1) L-Fucose => L-Fucose 1-phosphate. ATP + L-Fucose <=> ADP + L-Fucose 1-phosphate (R03161, EC 2.7.1.52). Catalysed by fucokinase: fcsk (122558639).
2) L-Fucose 1-phosphate <=> GDP-L-fucose. GTP + L-Fucose 1-phosphate <=> Diphosphate + GDP-L-fucose (R01951, EC 2.7.7.30). Catalysed by fucose-1-phosphate guanylyltransferase: fpgt (122554092).

UDP-Xyl/L-Ara biosynthesis, UDP-Glc => UDP-Xyl => UDP-L-Ala (module M00997, partly present)
1) UDP-glucose => UDP-glucuronate. UDP-glucose + H2O + 2 NAD+ <=> UDP-glucuronate + 2 NADH + 2 H+ (R00286, EC 1.1.1.22). Catalysed by UDPglucose 6-dehydrogenase: 122556434, ugdh (122551159).
2) UDP-glucuronate => UDP-D-xylose. UDP-glucuronate <=> UDP-D-xylose + CO2 (R01384, EC 4.1.1.35). Catalysed by UDP-glucuronate decarboxylase: uxs1 (122550673).
3) UDP-D-xylose <=> UDP-L-arabinose. Reaction R01473. No gene is listed for this step.

Further reactions
- N-Acetyl-alpha-D-galactosamine 1-phosphate <=> UDP-N-acetyl-D-galactosamine. UTP + N-Acetyl-alpha-D-galactosamine 1-phosphate <=> Diphosphate + UDP-N-acetyl-D-galactosamine (R10183, EC 2.7.7.83). Catalysed by UDP-N-acetylglucosamine/UDP-N-acetylgalactosamine diphosphorylase: uap1, uap1l1.
- N-Acetyl-D-glucosamine => N-Acetyl-D-glucosamine 6-phosphate. ATP + N-Acetyl-D-glucosamine <=> ADP + N-Acetyl-D-glucosamine 6-phosphate (R01201, EC 2.7.1.59). Catalysed by N-acetylglucosamine kinase: nagk (122550553).
- D-Fructose 6-phosphate <=> D-Mannose 6-phosphate. D-Mannose 6-phosphate <=> D-Fructose 6-phosphate (R00772, EC 5.3.1.8). Catalysed by mannose-6-phosphate isomerase: mpi (122542528).
- UDP-glucose <=> UDP-alpha-D-galactose (R00291, EC 5.1.3.2). Catalysed by UDP-glucose 4-epimerase: gale (122563688).
- D-Glucuronate => D-Glucuronate 1-phosphate. ATP + D-Glucuronate <=> ADP + D-Glucuronate 1-phosphate (R01476, EC 2.7.1.43). Catalysed by glucuronokinase: gkup (122540601).
- D-Glucosamine 6-phosphate => D-Fructose 6-phosphate. D-Glucosamine 6-phosphate + H2O <=> D-Fructose 6-phosphate + Ammonia (R00765, EC 3.5.99.6). Catalysed by glucosamine-6-phosphate deaminase: gnpda1 (122556554), gnpda2 (122550713).
- UDP-N-acetyl-alpha-D-glucosamine => Chitin. UDP-N-acetyl-alpha-D-glucosamine + Chitin <=> UDP + Chitin (R02335, EC 2.4.1.16). Catalysed by chitin synthase: 122553184.
- Chitin => N-Acetyl-D-glucosamine. Chitin + H2O <=> N-Acetyl-D-glucosamine + Chitin (R01206, EC 3.2.1.14). Catalysed by chitinase: 122562933, 122562968, 122563127, 122563128, 122563130, 122563132, 122563133, 122563134, 122563135, 122563136.
- N-Acetyl-D-glucosamine <=> N-Acetyl-D-mannosamine (R01207, EC 5.1.3.8). Catalysed by N-acylglucosamine 2-epimerase: 122546588.
- N-Acetyl-D-mannosamine => N-Acetyl-D-mannosamine 6-phosphate. ATP + N-Acetyl-D-mannosamine <=> ADP + N-Acetyl-D-mannosamine 6-phosphate (R02705, EC 2.7.1.60). Catalysed by bifunctional UDP-N-acetylglucosamine 2-epimerase / N-acetylmannosamine kinase: gne (122539557).
- N-Acetyl-D-glucosamine 6-phosphate => D-Glucosamine 6-phosphate. N-Acetyl-D-glucosamine 6-phosphate + H2O <=> D-Glucosamine 6-phosphate + Acetate (R02059, EC 3.5.1.25). Catalysed by N-acetylglucosamine-6-phosphate deacetylase: amdhd2 (122560622).
- D-Glucosamine => D-Glucosamine 6-phosphate. ATP + D-Glucosamine <=> ADP + D-Glucosamine 6-phosphate (R01961, EC 2.7.1.1). Catalysed by hexokinase: hk1, 122544108, 122556769, 122542992.
- Chitin => Chitobiose. Chitin + H2O <=> Chitobiose + Chitin (R02334, EC 3.2.1.14). Catalysed by chitinase: 122562933, 122562968, 122563127, 122563128, 122563130, 122563132, 122563133, 122563134, 122563135, 122563136.
- Chitobiose => N-Acetyl-D-glucosamine. Chitobiose + H2O <=> 2 N-Acetyl-D-glucosamine (R00022, EC 3.2.1.52). Catalysed by hexosaminidase: hexb (122558713).
- alpha-D-Glucose 6-phosphate <=> beta-D-Fructose 6-phosphate (R02740, EC 5.3.1.9). Catalysed by glucose-6-phosphate isomerase: gpib (122558199).
- alpha-D-Glucose 6-phosphate <=> D-Fructose 6-phosphate (R13199, EC 5.3.1.9). Catalysed by glucose-6-phosphate isomerase: gpib.
- GDP-L-fucose <=> GDP-4-dehydro-6-deoxy-D-mannose. GDP-L-fucose + NADP+ <=> GDP-4-dehydro-6-deoxy-D-mannose + NADPH + H+ (R05692, EC 1.1.1.271). Catalysed by GDP-L-fucose synthase: gfus.1 (122550176).
- D-Fructose => D-Fructose 6-phosphate. ATP + D-Fructose <=> ADP + D-Fructose 6-phosphate (R00760, EC 2.7.1.1). Catalysed by hexokinase: hk1, 122544108, 122556769, 122542992.
- N-Acetyl-D-galactosamine => N-Acetyl-alpha-D-galactosamine 1-phosphate. N-Acetyl-D-galactosamine + ATP <=> N-Acetyl-alpha-D-galactosamine 1-phosphate + ADP (R08967, EC 2.7.1.157). Catalysed by N-acetylgalactosamine kinase: galk2 (122540998).

Other genes on the map
- 122547124: sialic acid synthase-like [K05304; EC 2.5.1.56, 2.5.1.57, 2.5.1.132]
- nansa (122539555): N-acetylneuraminic acid synthase a isoform X1 [K05304; EC 2.5.1.56, 2.5.1.57, 2.5.1.132]
- nanp (122548481): N-acylneuraminate-9-phosphatase [K01097; EC 3.1.3.29]
- npl (122554464): N-acetylneuraminate lyase isoform X1 [K01639; EC 4.1.3.3]
- cmasa (122561587): N-acylneuraminate cytidylyltransferase A [K21749; EC 2.7.7.43, 2.7.7.92]
- 122554510: NADH-cytochrome b5 reductase-like isoform X1 [K00326; EC 1.6.2.2]
- cyb5r4 (122548401): cytochrome b5 reductase 4 isoform X1 [K00326; EC 1.6.2.2]
- 122563254: NADH-cytochrome b5 reductase 3-like [K00326; EC 1.6.2.2]
- 122551095: NADH-cytochrome b5 reductase 3-like [K00326; EC 1.6.2.2]
- 122559443: NADH-cytochrome b5 reductase 3-like [K00326; EC 1.6.2.2]
- gmds (122564465): GDP-mannose 4,6 dehydratase [K01711; EC 4.2.1.47]

Compounds on the reference map, across all species
UDP-glucose; D-Glucose; UDP-N-acetyl-alpha-D-glucosamine; UDP-alpha-D-galactose; D-Fructose 6-phosphate; D-Fructose; GDP-mannose; D-Glucose 1-phosphate; CMP-N-acetylneuraminate; N-Acetyl-D-glucosamine; D-Mannose; UDP-glucuronate; D-Xylose; UDP-D-xylose; D-Glucuronate; UDP-N-acetyl-D-galactosamine; D-Arabinose; L-Arabinose; alpha-D-Glucose; N-Acetylneuraminate; D-Mannose 6-phosphate; GDP-L-fucose; D-Glucosamine; D-Galacturonate; D-Glucosamine 6-phosphate; N-Acetyl-D-glucosamine 6-phosphate; GDP-glucose; alpha-D-Galactose 1-phosphate; Chitin; ADP-glucose; CDP-glucose; UDP-D-galacturonate; D-Mannose 1-phosphate; N-Acetyl-D-mannosamine; alpha-D-Glucose 6-phosphate; Pectin; Chitosan; UDP-L-arabinose; GDP-D-mannuronate; alpha-D-Galactose; Ferricytochrome b5; Ferrocytochrome b5; L-Fucose; UDP-N-acetylmuramate; N-Acetyl-D-galactosamine; UDP-N-acetyl-D-mannosamine; CDP-4-dehydro-6-deoxy-D-glucose; GDP-4-dehydro-6-deoxy-D-mannose; UDP-apiose; Chitobiose; CDP-abequose; UDP-L-rhamnose; GDP-L-galactose; 1,4-beta-D-Xylan; Arabinan; N-Acetylmuramate; GDP-6-deoxy-D-talose; L-Fucose 1-phosphate; GDP-6-deoxy-D-mannose; N-Glycoloyl-neuraminate; CDP-3,6-dideoxy-D-glucose; CDP-3,6-dideoxy-D-mannose; CMP-N-glycoloylneuraminate; UDP-alpha-D-galactofuranose; beta-L-Arabinose 1-phosphate; 1-Phospho-alpha-D-galacturonate; UDP-4-dehydro-6-deoxy-D-glucose; N-Acetyl-D-mannosamine 6-phosphate; CDP-4-dehydro-3,6-dideoxy-D-glucose; N-Acetyl-alpha-D-glucosamine 1-phosphate; UDP-N-acetyl-2-amino-2-deoxy-D-glucuronate; UDP-2-acetamido-4-dehydro-2,6-dideoxyglucose; UDP-2-acetamido-4-amino-2,4,6-trideoxy-alpha-D-glucose; UDP-N-acetyl-3-(1-carboxyvinyl)-D-glucosamine; D-Glucuronate 1-phosphate; D-Glucosaminide; alpha-D-Glucosamine 1-phosphate; UDP-N-acetyl-D-mannosaminouronate; N-Acetylneuraminate 9-phosphate; D-Galactosamine 6-phosphate; UDP-6-sulfoquinovose; UDP-N-acetyl-D-galactosaminuronic acid; GDP-L-gulose; UDP-L-Ara4N; UDP-L-Ara4FN; UDP-L-Ara4O; Undecaprenyl phosphate alpha-L-Ara4FN; Undecaprenyl phosphate alpha-L-Ara4N; alpha-D-Arabinopyranose 1-phosphate; N-Acetylmuramic acid 6-phosphate; GDP-D-arabinopyranose; CDP-4-dehydro-3,6-dideoxy-D-glucose epimer; CDP-ascarylose; UDP-4-keto-rhamnose; N-Acetyl-alpha-D-galactosamine 1-phosphate; UDP-L-arabinofuranose; UDP-2,3-diacetamido-2,3-dideoxy-alpha-D-glucuronate; UDP-2,3-diacetamido-2,3-dideoxy-alpha-D-mannuronate; 1,6-Anhydro-N-acetyl-beta-muramate; UDP-2-acetamido-2,6-dideoxy-beta-L-arabino-hexos-4-ulose; UDP-4-amino-4,6-dideoxy-N-acetyl-beta-L-altrosamine; UDP-2,4-bis(acetamido)-2,4,6-trideoxy-beta-L-altropyranose; 2,4-Bis(acetamido)-2,4,6-trideoxy-beta-L-altropyranose; Pseudaminic acid; CMP-pseudaminic acid; UDP-N,N'-diacetylbacillosamine; UDP-2-acetamido-3-amino-2,3-dideoxy-alpha-D-glucuronate; UDP-2-acetamido-2-deoxy-alpha-D-ribo-hex-3-uluronate; N,N'-Diacetyllegionaminate; CMP-N,N'-diacetyllegionaminate; 2,4-Diacetamido-2,4,6-trideoxy-D-mannopyranose; GDP-4-amino-4,6-dideoxy-alpha-D-mannose; GDP-4-acetamido-4,6-dideoxy-alpha-D-mannose; 3-Deoxy-D-glycero-D-galacto-non-2-ulopyranosonate; N-Acetylmuramic acid alpha-1-phosphate; 3-Deoxy-D-glycero-D-galacto-non-2-ulopyranosonate 9-phosphate; CMP-3-deoxy-D-glycero-D-galacto-non-2-ulopyranosonate; alpha-D-Galactosamine 1-phosphate

Modules complete in this genome
- UDP-Glc biosynthesis, Glc => UDP-Glc (M00549)
- UDP-Gal biosynthesis, Gal => UDP-Gal (M00554)
- UDP-GlcNAc biosynthesis, eukaryotes, Fru-6P => UDP-GlcNAc (M00892)
- UDP-GlcNAc biosynthesis, GlcNAc => UDP-GlcNAc (M01003)
- GDP-Man biosynthesis, Man => GDP-Man (M01015)
- GDP-L-Fuc biosynthesis, L-Fuc => GDP-L-Fuc (M01001)
- GDP-Man biosynthesis, Fru-6P => GDP-Man (M01000)

Related pathways
- Glycolysis / Gluconeogenesis; Pentose and glucuronate interconversions; Fructose and mannose metabolism; Galactose metabolism; Ascorbate and aldarate metabolism; Starch and sucrose metabolism; N-Glycan biosynthesis; Neomycin, kanamycin and gentamicin biosynthesis
